Oxalate degradation in Amycolatopsis alkalitolerans

Class: Metabolic intermediate degradation. Proteins placed by automatic annotation (unreviewed entries).

Sub-pathway: CO(2) and formate from oxalate
Step 1 of 2: formyl-CoA transferase (EC 2.8.3.16). Genes: frc (FG385_02045, A0A5C4MAJ4)
  formyl-CoA + oxalate = oxalyl-CoA + formate [RHEA:16545]
